Carbohydrate-Binding Module family CBM13
========================================

CAZy family.
Activities in Family: Modules of approx. 150 residues which always appear as a threefold internal repeat. The only apparent exception to this, xylanase II of Actinomadura sp. FC7 (GenBank U08894), is in fact not completely sequenced. These modules were first identified in several plant lectins such as ricin or agglutinin of Ricinus communis which bind galactose residues. The three-dimensional structure of a plant lectin has been determined and displays a pseudo-threefold symmetry in accord with the observed sequence threefold repeat. These modules have since been found in a number of other proteins of various functions including glycoside hydrolases and glycosyltransferases. While in the plant lectins this module binds mannose, binding to xylan has been demonstrated in the Streptomyces lividans xylanase A and arabinofuranosidase B. Binding to GalNAc has been shown for the corresponding module of GalNAc transferase 4. For the other proteins, the binding specificity of these modules has not been established. The pseudo three-fold symmetry of the CBM13 module has now been confirmed in the 3-D structure of the intact, two-domain, xylanase of Streptomyces olivaceoviridis.
3D Structure Status: β-trefoil
Note: Previously known as cellulose-binding domain family XIII (CBD XIII).

Characterized enzymes:
xylanase II (XylII) (fragment), EC 3.2.1.8 - Actinomadura sp. FC7; GenBank AAA17888.1; UniProt Q59139
β-agarase (AgaB34), EC 3.2.1.81 - Agarivorans albus YKW-34; GenBank ABW77762.1; UniProt A8W969
β-agarase (AgaJA3;Hz4), EC 3.2.1.81 - Agarivorans sp. JA-1 / HZ105; GenBank ADY17921.1
β-agarase (AgaA), EC 3.2.1.81 - Agarivorans sp. LQ48; GenBank ACM50513.1; UniProt C9WIW7
β-1,3-glucanase (GlcI), EC 3.2.1.39 - Arthrobacter sp. YCWD3; GenBank BAA04892.1; UniProt Q59146
β-1,3(4)-glucanase M (BglM), EC 3.2.1.39, 3.2.1.6, 3.2.1.73 - Bacillus circulans IAM1165; GenBank BAC06195.1; UniProt Q8KKH3
pectate lyase, EC 4.2.2.2 - Bacillus sp. AAI12; GenBank AAE59747.1
feruloyl esterase I (FaeI;CGSCsYakCAS_18248) (Fae1A), EC 3.1.1.73 - Cellulosilyticum ruminicola CGMCC 1.5065; GenBank ACZ98598.1; UniProt D2KFJ6
β-1,3-glucanase (BglI), EC 3.2.1.39 - Cellulosimicrobium cellulans 73 14 / ATCC21606 / DSM 10297; GenBank AAA25520.1; UniProt P22222
β-1,3-glucanase II (BglII), EC 3.2.1.39 - Cellulosimicrobium cellulans LL-G109 / DSM10297 / DK-1; GenBank AAC38290.1; UniProt O68641
exo-β-1,3-galactanase (Ct1,3Gal43A;Cthe_0661) (1,3Gal43A), EC 3.2.1.145 - Clostridium thermocellum ATCC 27405; GenBank ABN51896.1; UniProt A3DD67; PDB 3VSF, 3VSZ, 3VT0, 3VT1, 3VT2
xylanase (M6;CtM6;Cthe_2193) (arabinoxylan-specific) (Xyl5A), EC 3.2.1.- - Clostridium thermocellum ATCC 27405; GenBank ABN53395.1; UniProt A3DHG6
β-agarase (AgaY) (extracellular), EC 3.2.1.81 - Janthinobacterium sp. SY12; GenBank ABO93616.2; UniProt A4UMV9
pectate lyase B (PelB), EC 4.2.2.2 - Pseudoalteromonas haloplanktis 505; GenBank AAF86343.1; UniProt Q9KGY6
β-agarase (AgaA) (extracellular), EC 3.2.1.81 - Pseudoalteromonas sp. CY24; GenBank AAN39119.2; UniProt Q8GB62
β-agarase (AgaA6), EC 3.2.1.81 - Pseudoalteromonas sp. JT-6; GenBank ACF40223.1; UniProt C0J1J2
β-agarase (PagA), EC 3.2.1.81 - Pseudomonas sp. BK1 SK38 / BK1
β-porphyranase (AagA), EC 3.2.1.178 - Pseudomonas sp. ND137; GenBank BAB79291.1; UniProt Q8VUT1
alginate lyase / poly(β-mannuronate) lyase (Sde_2547) (Alg7D), EC 4.2.2.3 - Saccharophagus degradans 2-40; GenBank ABD81807.1; UniProt Q21HM2
endo-β-1,3-xylanase (Xyl30), EC 3.2.1.32 - Streptomyces avermitilis CECT3339; GenBank AAD32560.1; UniProt Q9X584
exo-β-1,3-galactanase (Sa1,3Gal43A;SAV2109) (1,3Gal43A), EC 3.2.1.145 - Streptomyces avermitilis MA-4680; GenBank BAC69820.1
β-L-arabinopyranosidase (AgaA2;SaArap27A;SAV_2186) (Arap27A), EC 3.2.1.88 - Streptomyces avermitilis MA-4680; GenBank BAC69897.1; PDB 3A21, 3A22, 3A23
bifunctional xylanase / α-L-arabinofuranosidase (Xyl23), EC 3.2.1.55, 3.2.1.8 - Streptomyces chattanoogensis UAH23; GenBank AAD32559.2; UniProt Q9X583
xylanase A (XlnA;SCO5931;SC10A5.36c), EC 3.2.1.8 - Streptomyces coelicolor A3(2); GenBank CAA16468.1; UniProt Q8CJQ1
xylanase (Xyn10), EC 3.2.1.8 - Streptomyces fradiae var. k11; GenBank ABR14270.1; UniProt A7TVD4
α-L-arabinofuranosidase B (AbfB), EC 3.2.1.55 - Streptomyces lividans 1326; GenBank AAC26524.1; UniProt P96463
xylanase A (XlnA) (Xyn10A), EC 3.2.1.8 - Streptomyces lividans 1326 / IAF18; GenBank AAC26525.1; UniProt P26514; PDB 1KNL, 1KNM, 1KNN, 1MC9
β-1,4-xylanase (XynA;FXYN;SoXyn10A) (Xyn10A), EC 3.2.1.8 - Streptomyces olivaceoviridis E-86 Q7SI98 1ISV[A,B]
exo-β-1,3-galactanase (SGalase2), EC 3.2.1.145 - Streptomyces sp. 19(2012); GenBank AFH55135.1
exo-β-1,3-galactanase (SGalase1) (partial), EC 3.2.1.145 - Streptomyces sp. 19(2012); GenBank AFH55134.1
endo-β-1,3-glucanase (BglS27), EC 3.2.1.39 - Streptomyces sp. S27; GenBank ACO94508.1; UniProt C3VPJ1
xylanase (XynAS27), EC 3.2.1.8 - Streptomyces sp. S27; GenBank ACF57946.1; UniProt C3RYK8
endo-β-1,4-xylanase (XynSW2;XynSW2A;XynSW2B), EC 3.2.1.8 - Streptomyces sp. SWU10; GenBank BAK19338.1
xylanase A, EC 3.2.1.8 - Streptomyces thermocyaneoviolaceus; GenBank AAF04600.1; UniProt Q9RMM5
xylanase I (StXI), EC 3.2.1.8 - Streptomyces thermoviolaceus OPC-520; GenBank BAA19777.1; UniProt Q76BV3
chitinase (Chi35), EC 3.2.1.14 - Streptomyces thermoviolaceus OPC-520; GenBank BAA88833.1; UniProt Q9RHU5
endoxylanase (XynB) (Xyn10A), EC 3.2.1.8 - Thermopolyspora flexuosa DSM43186 / ATCC35864; GenBank AAO97629.1; UniProt Q8GMV6
β-agarase D (AgaD), EC 3.2.1.81 - Vibrio sp. PO-303; GenBank BAF34350.1; UniProt Q05KJ8
β-agarase (AgaV), EC 3.2.1.81 - Vibrio sp. V134; GenBank ABL06969.1; UniProt A1E2B6
[Blood group A] α-N-acetylgalactosaminidase (NagA), EC 3.2.1.49 - Acremonium sp. No.413; GenBank BAB08149.1; UniProt Q9HFB1
α-N-acetylgalactosaminidase / α-galactosidase (AglA;An06g00170), EC 3.2.1.22, 3.2.1.49 - Aspergillus niger CBS 513.88; GenBank CAK44933.1; UniProt A2QL72
α-galactosidase A (Ag1A;AglA), EC 3.2.1.22 - Aspergillus niger N402; GenBank AAE69559.1; UniProt P28351
UDP-GalNAc: polypeptide N-acetylgalactosaminyltransferase 1 (GalNT1;ppGalNAcT1;GalNAc-T1), EC 2.4.1.41 - Bos taurus; GenBank AAA30532.1; UniProt Q07537
ZK688.8 (gly3), EC 2.4.1.41 - Caenorhabditis elegans Bristol N2; GenBank AAA28224.3; UniProt P34678
Y116F11B.12 (Gly-4), EC 2.4.1.41 - Caenorhabditis elegans Bristol N2; GenBank AAC13670.1; UniProt Q8I136, Q8I136
H38K22.5 (Gly-6), EC 2.4.1.41 - Caenorhabditis elegans Bristol N2; GenBank AAC13674.1; UniProt O61394
Y46H3A.6 (gly-7), EC 2.4.1.41 - Caenorhabditis elegans Bristol N2; GenBank AAC13677.1; UniProt O61397
GLY9 (Y47D3A.23), EC 2.4.1.41 - Caenorhabditis elegans Bristol N2; GenBank AAC13679.1; UniProt Q9U2C4, Q9U2C4
UDP-GalNAc:polypeptide N-acetylgalactosaminyltransferase T3, EC 2.4.1.41 - Cryptosporidium parvum; GenBank AAQ95175.1; UniProt Q6TBQ9
UDP-GalNAc:polypeptide N-acetylgalactosaminyltransferase T1, EC 2.4.1.41 - Cryptosporidium parvum; GenBank AAQ95174.1; UniProt Q6TBR0
polypeptide N-acetylgalactosaminyltransferase T4 (CG31956;AT25481p1), EC 2.4.1.41 - Drosophila melanogaster; GenBank AAN10370.1; UniProt B7Z006, Q8IA42, Q8IA42
polypeptide N-acetylgalactosaminyltransferase T3 (CG4445), EC 2.4.1.41 - Drosophila melanogaster; GenBank AAD38630.1; UniProt Q9Y117, F5XVG5, Q8MVS5, Q8MVS5
polypeptide N-acetylgalactosaminyltransferase T7 (CG6394), EC 2.4.1.41 - Drosophila melanogaster; GenBank AAF48851.1; UniProt Q8MV48, Q8MV48
polypeptide N-acetylgalactosaminyltransferase T6 (CG2103), EC 2.4.1.41 - Drosophila melanogaster; GenBank AAF47689.1; UniProt Q6WV16
polypeptide N-acetylgalactosaminyltransferase T8 (CG7297), EC 2.4.1.41 - Drosophila melanogaster; GenBank AAF49587.1; UniProt Q9VUT6
polypeptide N-acetylgalactosaminyltransferase T2 (CG3254), EC 2.4.1.41 - Drosophila melanogaster; GenBank AAF51113.2; UniProt Q6WV19, Q6WV17
polypeptide N-acetylgalactosaminyltransferase T1 (CG8182), EC 2.4.1.41 - Drosophila melanogaster; GenBank AAF58130.1; UniProt Q6WV20
UDP-GalNAc: polypeptide N-acetylgalactosaminyltransferase 2 (GALNTL2;GALNT7), EC 2.4.1.41 - Homo sapiens; GenBank AAE72285.1; UniProt F1LIP6, Q8N3T1
Polypeptide GalNAc transferase T13 (contains KIAA1918), EC 2.4.1.41 - Homo sapiens; GenBank AAI01032.1; UniProt Q68VI8, Q8IUC8
UDP-GalNAc: polypeptide N-acetylgalactosaminyltransferase 14 (GalNT14), EC 2.4.1.41 - Homo sapiens; GenBank AAH06269.1; UniProt Q96FL9
UDP-GalNAc:polypeptide N-acetylgalactosaminyltransferase (GalNAc-T11;ppGalNAcT11;GalNT11), EC 2.4.1.41 - Homo sapiens; GenBank AAD45821.1; UniProt Q8NCW6, Q8NCW6
UDP-GalNAc:polypeptide α-N-acetylgalactosaminyltransferase T4 (GalNAc-T4;ppGalNAcT4;GALNT4), EC 2.4.1.41 - Homo sapiens; GenBank AAH36390.1; UniProt Q8N4A0, Q8N4A0
UDP-GalNAc:polypeptide α-N-acetylgalactosaminyltransferase T1 (GalNAc-T1;ppGalNAcT1;GALNT1), EC 2.4.1.41 - Homo sapiens; GenBank AAC50327.1; UniProt Q10472, Q10472
UDP-GalNAc:polypeptide α-N-acetylgalactosaminyltransferase T2 (GalNAc-T2;ppGalNAcT2;GalNT2), EC 2.4.1.41 - Homo sapiens; GenBank AAH41120.1; UniProt Q10471; PDB 2FFU, 2FFV
UDP-GalNAc:polypeptide α-N-acetylgalactosaminyltransferase T3 (ppGalNacT3;GALNAc-T3;GALNT3), EC 2.4.1.41 - Homo sapiens; GenBank AAI13566.1; UniProt Q14435
UDP-GalNAc:polypeptide α-N-acetylgalactosaminyltransferase T6 (GalNAc-T6), EC 2.4.1.41 - Homo sapiens; GenBank AAH35822.2; UniProt D7UNW5, Q8NCL4, Q8NCL4
UDP-GalNAc:polypeptide N-acetylgalactosaminyltransferase 5 (ppGalNacT5;GALNT5), EC 2.4.1.41 - Homo sapiens; GenBank AAF15313.1; UniProt A5PKZ1, Q7Z7M9, Q7Z7M9
UDP-GalNAc:polypeptide N-acetylgalactosaminyltransferase 7 (Galnt7), EC 2.4.1.41 - Homo sapiens; GenBank AAH35303.1; UniProt B3KQU3, Q86SF2, Q86SF2
polypeptide GalNAc transferase 8 (GalNAc-T8), EC 2.4.1.41 - Homo sapiens; GenBank CAD44539.1; UniProt Q9NY28
polypeptide N-acetylgalactosaminyltransferase 9 (GalNAc-T9), EC 2.4.1.41 - Homo sapiens; GenBank AAH69354.1; UniProt Q9HCQ5, Q9HCQ5
UDP-GalNAc: polypeptide N-acetylgalactosaminyltransferase 10 (GalNT10;ppGalNAcT10;pp-GalNAc-T10), EC 2.4.1.41 - Homo sapiens; GenBank AAH07224.2; UniProt Q86SR1, Q86SR1; PDB 2D7I, 2D7R
UDP-GalNAc: polypeptide N-acetylgalactosaminyltransferase 12 (ppGalNAcT12;Galnt12), EC 2.4.1.41 - Homo sapiens; GenBank AAH13945.1; UniProt Q8IXK2, Q8IXK2
UDP-GalNAc: polypeptide α-N-acetylgalactosaminyltransferase T1 (GalNAc-T1;ppGalNAcTase-1;Galnt1), EC 2.4.1.41 - Mus musculus; GenBank AAB58477.1; UniProt O08912, O08912; PDB 1XHB
Polypeptide GalNAc transferase T3 (GALNT3), EC 2.4.1.41 - Mus musculus; GenBank AAB09579.1; UniProt P70419, P70419
Polypeptide GalNAc transferase T4, EC 2.4.1.41 - Mus musculus; GenBank AAB58301.1; UniProt O08832
UDP-GalNAc:polypeptide N-acetylgalactosaminyltransferase 7 (Galnt7), EC 2.4.1.41 - Mus musculus; GenBank AAH07484.1; UniProt Q80VA0, Q80VA0
polypeptide N-acetylgalactosaminyltransferase T2 (Galnt2), EC 2.4.1.41 - Mus musculus; GenBank AAH07172.1; UniProt Q6PB93
UDP-GalNAc:polypeptide N-acetylgalactosaminyltransferase GalNT11, EC 2.4.1.41 - Mus musculus; GenBank AAH11428.1; UniProt Q921L8, Q921L8
Polypeptide GalNAc transferase T6, EC 2.4.1.41 - Mus musculus C57BL/6J; GenBank AAI19325.1; UniProt Q0VE84, Q8C7U7, Q8C7U7
Polypeptide GalNAc transferase T6, EC 2.4.1.41 - Rattus norvegicus; GenBank AAC99426.1; UniProt Q9R0C5
UDP-GalNAc: polypeptide N-acetylgalactosaminyltransferase T1 (GalNAc-T1;ppGalNAcT1), EC 2.4.1.41 - Rattus norvegicus; GenBank AAC52511.1; UniProt Q10473
N-acetylgalactosaminyltransferase T5 (Galnt5), EC 2.4.1.41 - Rattus norvegicus; GenBank AAC69708.1; UniProt O88422
UDP-GalNAc:polypeptide N-acetylgalactosaminyltransferase T9, EC 2.4.1.41 - Rattus norvegicus; GenBank AAK54498.1; UniProt Q925R7
polypeptide N-acetylgalactosaminyltransferase T1, EC 2.4.1.41 - Sus scrofa; GenBank BAA12800.1; UniProt Q29121
UDP-GalNAc:polypeptide N-acetylgalactosaminyltransferase T3 (ppGalNAc-T3), EC 2.4.1.41 - Toxoplasma gondii; GenBank AAO20278.1; UniProt Q6YBY0
Ebulin (ribosome-inactivating protein)(Ebu1), EC 3.2.2.22 - Sambucus ebulus; GenBank ABC05335.1; UniProt Q9AVR2; PDB 1HWM, 1HWN, 1HWO, 1HWP
Ebulin (ribosome-inactivating protein)(Ebu1), EC 3.2.2.22 - Sambucus ebulus; GenBank ABC05336.1; UniProt Q9AVR2; PDB 1HWM, 1HWN, 1HWO, 1HWP
alginate lyase (AlyL2), EC 4.2.2.11, 4.2.2.3 - Agarivorans sp. L11; GenBank AJO61885.1
β-agarase (YM01-3), EC 3.2.1.81 - Catenovulum agarivorans YM01; GenBank AGU13985.1
β-xylosidase (CGSCsYakCAS_10615) (fragment) (Xyn43A), EC 3.2.1.- - Cellulosilyticum ruminicola CGMCC 1.5065; GenBank ACZ98594.1; UniProt D2KFJ2
xylanase (CGSCsYakCAS_10610) (fragment) (Xyn10A), EC 3.2.1.8 - Cellulosilyticum ruminicola CGMCC 1.5065; GenBank ACZ98596.1; UniProt D2KFJ4
CGSCsYakCAS_04919 (Xyn30A), EC 3.2.1.8 - Cellulosilyticum ruminicola CGMCC 1.5065; GenBank ACZ98597.1; UniProt D2KFJ5
xylanase (CAP0119) (Xyn30A), EC 3.2.1.8 - Clostridium acetobutylicum ATCC 824; GenBank AAK76864.1; UniProt Q97TI2
AcGH5 / AceceDRAFT_1592, EC 3.2.1.- - Hungateiclostridium cellulolyticum CD2; GenBank EFL62381.1; UniProt E1KC96
endo-β-1,4-xylanase (Pjdr2_4271), EC 3.2.1.8 - Paenibacillus sp. JDR-2; GenBank ACT02895.1; UniProt C6D792
arabinanase (GH43D;RUM_09280) (Ara43D), EC 3.2.1.99 - Ruminococcus champanellensis 18P13 = JCM 17042; GenBank CBL17100.1; UniProt D4LBV5
α-L-arabinofuranosidase B (AbfB;ScAraf62A;SCO5932) (Araf62A), EC 3.2.1.55 - Streptomyces coelicolor A3(2); GenBank CAA16189.1; UniProt O54161
xylanase A (XlnA;SCO5931;SC10A5.36c), EC 3.2.1.8 - Streptomyces coelicolor A3(2); GenBank CAD55241.1; UniProt Q8CJQ1
BN159_1515, EC 3.2.1.- - Streptomyces davaonensis JCM 4913; GenBank CCK25894.1
SFUL_6252, EC 3.2.1.- - Streptomyces fulvissimus DSM 40593; GenBank AGK81135.1
SHJG_7770, EC 3.2.1.- - Streptomyces hygroscopicus subsp. jinggangensis 5008; GenBank AEY93037.1
β-1,4-xylanase (XynA;FXYN;SoXyn10A) (partial) (Xyn10A), EC 3.2.1.8 - Streptomyces olivaceoviridis E-86 Q7SI98 1ISV[B]
SVEN_0573, EC 3.2.1.- - Streptomyces venezuelae ATCC 10712; GenBank CCA53860.1
endoxylanase (XynB) (Xyn10A), EC 3.2.1.8 - Thermopolyspora flexuosa DSM43186 / ATCC35864; GenBank CAD48748.2; UniProt Q8GMV6
α-galactosidase A (Ag1A;AglA), EC 3.2.1.22 - Aspergillus niger N402; GenBank CAA44950.1; UniProt P28351
UDP-GalNAc: [mucin] polypeptide α-N-acetylgalactosaminyltransferase (ppGalNAcT), EC 2.4.1.41 - Biomphalaria glabrata; GenBank AGS17229.1
ZK688.8 (gly3), EC 2.4.1.41 - Caenorhabditis elegans Bristol N2; GenBank AAC13669.1; UniProt P34678
Y46H3A.6 (gly-7), EC 2.4.1.41 - Caenorhabditis elegans Bristol N2; GenBank CCD70652.1; UniProt O61397
UDP-GalNAc:polypeptide N-acetylgalactosaminyltransferase T1, EC 2.4.1.41 - Cryptosporidium parvum; GenBank AAQ95174.2; UniProt Q6TBR0
polypeptide N-acetylgalactosaminyltransferase T2 (CG3254), EC 2.4.1.41 - Drosophila melanogaster; GenBank AAQ22499.1; UniProt Q6WV19, Q6WV17
polypeptide N-acetylgalactosaminyltransferase T1 (CG8182), EC 2.4.1.41 - Drosophila melanogaster; GenBank AAG13184.1; UniProt Q6WV20
UDP-GalNAc: polypeptide N-acetylgalactosaminyltransferase 15 (GALNT15;GALNTL2;GalNAc-T15), EC 2.4.1.41 - Homo sapiens; GenBank AAK63127.1; UniProt F1LIP6, Q8N3T1
Polypeptide GalNAc transferase T13 (contains KIAA1918), EC 2.4.1.41 - Homo sapiens; GenBank CAD44533.2; UniProt Q68VI8, Q8IUC8
UDP-GalNAc: polypeptide N-acetylgalactosaminyltransferase 14 (GalNT14;pp-GalNAc-T14), EC 2.4.1.41 - Homo sapiens; GenBank BAC56889.1; UniProt Q96FL9
UDP-GalNAc:polypeptide α-N-acetylgalactosaminyltransferase T4 (GalNAc-T4;ppGalNAcT4;GALNT4), EC 2.4.1.41 - Homo sapiens; GenBank AAN94203.1; UniProt Q8N4A0, Q8N4A0; PDB 5NQA, 6H0B
UDP-GalNAc:polypeptide α-N-acetylgalactosaminyltransferase T1 (GalNAc-T1;ppGalNAcT1;GALNT1), EC 2.4.1.41 - Homo sapiens; GenBank CAA59380.1; UniProt Q10472, Q10472
UDP-GalNAc:polypeptide α-N-acetylgalactosaminyltransferase T3 (ppGalNacT3;GALNAc-T3;GALNT3), EC 2.4.1.41 - Homo sapiens; GenBank CAA63371.1; UniProt Q14435
UDP-GalNAc:polypeptide α-N-acetylgalactosaminyltransferase T6 (GalNAc-T6), EC 2.4.1.41 - Homo sapiens; GenBank NP_009141.2; UniProt D7UNW5, Q8NCL4, Q8NCL4
UDP-GalNAc:polypeptide N-acetylgalactosaminyltransferase 13 (GALNT13), EC 2.4.1.41 - Homo sapiens; GenBank AAI01033.1; UniProt Q08ER7, Q8IUC8
UDP-GalNAc:polypeptide N-acetylgalactosaminyltransferase 5 (ppGalNacT5;GALNT5), EC 2.4.1.41 - Homo sapiens; GenBank AAP34404.1; UniProt A5PKZ1, Q7Z7M9, Q7Z7M9
UDP-GalNAc:polypeptide N-acetylgalactosaminyltransferase 7 (GALNT7;GALNAC-T7;GalNAcT7), EC 2.4.1.41 - Homo sapiens; GenBank CAB60270.1; UniProt B3KQU3, Q86SF2, Q86SF2; PDB 6IWQ, 6IWR
polypeptide GalNAc transferase 8 (GalNAc-T8), EC 2.4.1.41 - Homo sapiens; GenBank NP_059113.1; UniProt Q9NY28
polypeptide N-acetylgalactosaminyltransferase 9 (GalNAc-T9), EC 2.4.1.41 - Homo sapiens; GenBank BAB13699.2; UniProt Q9HCQ5, Q9HCQ5
UDP-GalNAc: polypeptide N-acetylgalactosaminyltransferase 10 (GalNT10;ppGalNAcT10;pp-GalNAc-T10), EC 2.4.1.41 - Homo sapiens; GenBank CAD44532.1; UniProt Q86SR1, Q86SR1; PDB 2D7I, 2D7R
UDP-GalNAc: polypeptide N-acetylgalactosaminyltransferase 12 (ppGalNAcT12;Galnt12), EC 2.4.1.41 - Homo sapiens; GenBank BAC07181.1; UniProt Q8IXK2, Q8IXK2
UDP-GalNAc:polypeptide N-acetylgalactosaminyltransferase 7 (Galnt7), EC 2.4.1.41 - Mus musculus; GenBank AAK37549.1; UniProt Q80VA0, Q80VA0
polypeptide N-acetylgalactosaminyltransferase T2 (Galnt2), EC 2.4.1.41 - Mus musculus; GenBank AAK37548.1; UniProt Q6PB93
Polypeptide GalNAc transferase T6, EC 2.4.1.41 - Mus musculus C57BL/6J; GenBank BAC33618.1; UniProt Q0VE84, Q8C7U7, Q8C7U7
UDP-GalNAc: polypeptide N-acetylgalactosaminyltransferase T1 (GalNAc-T1;ppGalNAcT1), EC 2.4.1.41 - Rattus norvegicus; GenBank NP_077349.1; UniProt Q10473
UDP-GalNAc:polypeptide N-acetylgalactosaminyltransferase T3 (ppGalNAc-T3), EC 2.4.1.41 - Toxoplasma gondii; GenBank AAQ95173.1; UniProt Q6YBY0
endo-xyloglucanase (SVEN_674, EC 3.2.1.151 - Streptomyces venezuelae ATCC 10712; GenBank CCA60033.1
D-galacto-(α-1,2)-L-arabinosidase (NF2523, partial) (fragment), EC 3.2.1.55 - Neocallimastix frontalis; GenBank ASF57709.1
α-L-(β-1,2)-arabinofuranobiosidase (NF2152), EC 3.2.1.55 - Neocallimastix frontalis; GenBank ASF57707.1